Peptidoglycan biosynthesis - Ketogulonicigenium robustum
KEGG pathway kro00550
Organism: Ketogulonicigenium robustum (Prokaryotes > Bacteria > Alphaproteobacteria > Ketogulonicigenium)
Projected from a reference pathway through KEGG orthologs, so not all of it need apply to this organism.
Class: Metabolism > Glycan biosynthesis and metabolism

## Reactions
UDP-N-acetyl-alpha-D-glucosamine => UDP-N-acetyl-3-(1-carboxyvinyl)-D-glucosamine. Phosphoenolpyruvate + UDP-N-acetyl-alpha-D-glucosamine <=> UDP-N-acetyl-3-(1-carboxyvinyl)-D-glucosamine + Orthophosphate (R00660, EC 2.5.1.7). Catalysed by UDP-N-acetylglucosamine 1-carboxyvinyltransferase: murA (BVG79_01656).
UDP-N-acetyl-3-(1-carboxyvinyl)-D-glucosamine => UDP-N-acetylmuramate. UDP-N-acetylmuramate + NAD+ <=> UDP-N-acetyl-3-(1-carboxyvinyl)-D-glucosamine + NADH + H+ (R03191, EC 1.3.1.98). Catalysed by UDP-N-acetylmuramate dehydrogenase: murB (BVG79_01598).
UDP-N-acetylmuramate => UDP-N-acetylmuramoyl-L-alanine. ATP + UDP-N-acetylmuramate + L-Alanine <=> ADP + Orthophosphate + UDP-N-acetylmuramoyl-L-alanine (R03193, EC 6.3.2.8). Catalysed by UDP-N-acetylmuramate--alanine ligase: murC (BVG79_01599).
UDP-N-acetylmuramoyl-L-alanine => UDP-N-acetylmuramoyl-L-alanyl-D-glutamate. ATP + UDP-N-acetylmuramoyl-L-alanine + D-Glutamate <=> ADP + Orthophosphate + UDP-N-acetylmuramoyl-L-alanyl-D-glutamate (R02783, EC 6.3.2.9). Catalysed by UDP-N-acetylmuramoylalanine--D-glutamate ligase: murD (BVG79_01439).
UDP-N-acetylmuramoyl-L-alanyl-gamma-D-glutamyl-L-lysine + D-Alanyl-D-alanine => UDPMurNAc(oyl-L-Ala-D-gamma-Glu-L-Lys-D-Ala-D-Ala). ATP + UDP-N-acetylmuramoyl-L-alanyl-gamma-D-glutamyl-L-lysine + D-Alanyl-D-alanine <=> ADP + Orthophosphate + UDPMurNAc(oyl-L-Ala-D-gamma-Glu-L-Lys-D-Ala-D-Ala) (R04573, EC 6.3.2.10). Catalysed by UDP-N-acetylmuramoyl-tripeptide--D-alanyl-D-alanine ligase: murF (BVG79_01579).
UDPMurNAc(oyl-L-Ala-D-gamma-Glu-L-Lys-D-Ala-D-Ala) + di-trans,poly-cis-Undecaprenyl phosphate => MurAc(oyl-L-Ala-D-gamma-Glu-L-Lys-D-Ala-D-Ala)-diphospho-undecaprenol. UDPMurNAc(oyl-L-Ala-D-gamma-Glu-L-Lys-D-Ala-D-Ala) + di-trans,poly-cis-Undecaprenyl phosphate <=> UMP + MurAc(oyl-L-Ala-D-gamma-Glu-L-Lys-D-Ala-D-Ala)-diphospho-undecaprenol (R05629, EC 2.7.8.13). Catalysed by phospho-N-acetylmuramoyl-pentapeptide-transferase: mraY (BVG79_01578).
MurAc(oyl-L-Ala-D-gamma-Glu-L-Lys-D-Ala-D-Ala)-diphospho-undecaprenol => Undecaprenyl-diphospho-N-acetylmuramoyl-(N-acetylglucosamine)-L-alanyl-gamma-D-glutamyl-L-lysyl-D-alanyl-D-alanine. MurAc(oyl-L-Ala-D-gamma-Glu-L-Lys-D-Ala-D-Ala)-diphospho-undecaprenol + UDP-N-acetyl-alpha-D-glucosamine <=> Undecaprenyl-diphospho-N-acetylmuramoyl-(N-acetylglucosamine)-L-alanyl-gamma-D-glutamyl-L-lysyl-D-alanyl-D-alanine + UDP (R05662, EC 2.4.1.227). Catalysed by UDP-N-acetylglucosamine--N-acetylmuramyl-(pentapeptide) pyrophosphoryl-undecaprenol N-acetylglucosamine transferase: murG (BVG79_01600).
UDP-N-acetylmuramoyl-L-alanyl-D-glutamate => UDP-N-acetylmuramoyl-L-alanyl-gamma-D-glutamyl-meso-2,6-diaminopimelate. ATP + UDP-N-acetylmuramoyl-L-alanyl-D-glutamate + meso-2,6-Diaminoheptanedioate <=> ADP + Orthophosphate + UDP-N-acetylmuramoyl-L-alanyl-gamma-D-glutamyl-meso-2,6-diaminopimelate (R02788, EC 6.3.2.13). Catalysed by UDP-N-acetylmuramoyl-L-alanyl-D-glutamate--2,6-diaminopimelate ligase: murE (BVG79_01580).
UDP-N-acetylmuramoyl-L-alanyl-gamma-D-glutamyl-meso-2,6-diaminopimelate + D-Alanyl-D-alanine => UDP-N-acetylmuramoyl-L-alanyl-D-glutamyl-6-carboxy-L-lysyl-D-alanyl-D-alanine. ATP + UDP-N-acetylmuramoyl-L-alanyl-gamma-D-glutamyl-meso-2,6-diaminopimelate + D-Alanyl-D-alanine <=> ADP + Orthophosphate + UDP-N-acetylmuramoyl-L-alanyl-D-glutamyl-6-carboxy-L-lysyl-D-alanyl-D-alanine (R04617, EC 6.3.2.10). Catalysed by UDP-N-acetylmuramoyl-tripeptide--D-alanyl-D-alanine ligase: murF.
UDP-N-acetylmuramoyl-L-alanyl-D-glutamyl-6-carboxy-L-lysyl-D-alanyl-D-alanine + di-trans,poly-cis-Undecaprenyl phosphate => Undecaprenyl-diphospho-N-acetylmuramoyl-L-alanyl-D-glutamyl-meso-2,6-diaminopimeloyl-D-alanyl-D-alanine. UDP-N-acetylmuramoyl-L-alanyl-D-glutamyl-6-carboxy-L-lysyl-D-alanyl-D-alanine + di-trans,poly-cis-Undecaprenyl phosphate <=> UMP + Undecaprenyl-diphospho-N-acetylmuramoyl-L-alanyl-D-glutamyl-meso-2,6-diaminopimeloyl-D-alanyl-D-alanine (R05630, EC 2.7.8.13). Catalysed by phospho-N-acetylmuramoyl-pentapeptide-transferase: mraY.
Undecaprenyl-diphospho-N-acetylmuramoyl-L-alanyl-D-glutamyl-meso-2,6-diaminopimeloyl-D-alanyl-D-alanine => Undecaprenyl-diphospho-N-acetylmuramoyl-(N-acetylglucosamine)-L-alanyl-D-glutamyl-meso-2,6-diaminopimeloyl-D-alanyl-D-alanine. Undecaprenyl-diphospho-N-acetylmuramoyl-L-alanyl-D-glutamyl-meso-2,6-diaminopimeloyl-D-alanyl-D-alanine + UDP-N-acetyl-alpha-D-glucosamine <=> Undecaprenyl-diphospho-N-acetylmuramoyl-(N-acetylglucosamine)-L-alanyl-D-glutamyl-meso-2,6-diaminopimeloyl-D-alanyl-D-alanine + UDP (R05032, EC 2.4.1.227). Catalysed by UDP-N-acetylglucosamine--N-acetylmuramyl-(pentapeptide) pyrophosphoryl-undecaprenol N-acetylglucosamine transferase: murG.
UDP-N-acetyl-3-(1-carboxyvinyl)-D-glucosamine => UDP-N-acetylmuramate. UDP-N-acetylmuramate + NADP+ <=> UDP-N-acetyl-3-(1-carboxyvinyl)-D-glucosamine + NADPH + H+ (R03192, EC 1.3.1.98). Catalysed by UDP-N-acetylmuramate dehydrogenase: murB.
D-Alanine <=> D-Alanyl-D-alanine. ATP + 2 D-Alanine <=> ADP + Orthophosphate + D-Alanyl-D-alanine (R01150, EC 6.3.2.4). Catalysed by D-alanine-D-alanine ligase: ddl (BVG79_01597).
trans,trans-Farnesyl diphosphate => di-trans,poly-cis-Undecaprenyl diphosphate. trans,trans-Farnesyl diphosphate + 8 Isopentenyl diphosphate <=> di-trans,poly-cis-Undecaprenyl diphosphate + 8 Diphosphate (R06447, EC 2.5.1.31). Catalysed by undecaprenyl diphosphate synthase: ispU (BVG79_00995).
di-trans,poly-cis-Undecaprenyl diphosphate => di-trans,poly-cis-Undecaprenyl phosphate. di-trans,poly-cis-Undecaprenyl diphosphate + H2O <=> di-trans,poly-cis-Undecaprenyl phosphate + Orthophosphate (R05627, EC 3.6.1.27). Catalysed by undecaprenyl-diphosphatase: bacA (BVG79_02095).

## Other genes on the map
mtgA (BVG79_01671): monofunctional biosynthetic peptidoglycan transglycosylase [K03814; EC 2.4.99.28]
ftsW (BVG79_01601): cell division protein FtsW [K03588; EC 2.4.99.28]
mrdB (BVG79_00584): rod shape determining protein RodA [K05837; EC 2.4.99.28]
mrdA (BVG79_00585): Peptidoglycan glycosyltransferase [K05515; EC 3.4.16.4]
ftsI (BVG79_01581): cell division protein FtsI (penicillin-binding protein 3) [K03587; EC 3.4.16.4]
dacA (BVG79_00693): D-alanyl-D-alanine carboxypeptidase (penicillin-binding protein 5/6) [K07258; EC 3.4.16.4]
dacC (BVG79_02105): D-alanyl-D-alanine carboxypeptidase (penicillin-binding protein 5/6) [K07258; EC 3.4.16.4]
dacB (BVG79_00662): D-alanyl-D-alanine carboxypeptidase / D-alanyl-D-alanine-endopeptidase (penicillin-binding protein 4) [K07259; EC 3.4.16.4, 3.4.21.-]
